One subsystem of EMBL GEMs Alloactinosynnema album CPCC 201030, a genome-scale metabolic model of Alloactinosynnema album CPCC 201030: 30 reactions and 18 genes.
The model file names no subsystems; reactions are grouped by the subsystem or pathway that their identifiers have in BiGG, VMH, KEGG or MetaCyc, so a group may be only a fragment of its pathway.

reaction | equation | compartment | EC | gene rule | PMID
Acetaldehyde reversible transport | Acetaldehyde [extracellular space] <=> Acetaldehyde [cytosol] | several | - | none (spontaneous) | -
D arabinose reversible transport | D Arabinose [extracellular space] <=> D Arabinose [cytosol] | several | - | - | -
L arganine reversible transport via proton symport | L-Arginine [extracellular space] + H+ [extracellular space] => L-Arginine [cytosol] + H+ [cytosol] | several | - | WP_091381586.1 | -
ARGtiDF | L-Arginine [extracellular space] <=> L-Arginine [cytosol] | several | - | WP_091383696.1 | -
Benzoate transport (diffusion) | Benzoate [extracellular space] <=> Benzoate [cytosol] | several | - | none (spontaneous) | -
CO2 transporter via diffusion | CO2 [extracellular space] <=> CO2 [cytosol] | several | - | none (spontaneous) | -
Ethanolamine transport via diffusion  extracellular | Ethanolamine [extracellular space] <=> Ethanolamine [cytosol] | several | - | - | -
D-glucose transport in via proton symport | D-Glucose [extracellular space] + H+ [extracellular space] => D-Glucose [cytosol] + H+ [cytosol] | several | - | WP_091383985.1 | -
Glycerol transport via channel | Glycerol [cytosol] <=> Glycerol [extracellular space] | several | - | WP_091383945.1 | -
Guanine reversible transport via proton symport | Guanine [extracellular space] + H+ [extracellular space] => Guanine [cytosol] + H+ [cytosol] | several | - | WP_091379270.1 | -
H2O transport via diffusion | H2O [extracellular space] <=> H2O [cytosol] | several | - | none (spontaneous) | -
H2St | Hydrogen sulfide [extracellular space] <=> Hydrogen sulfide [cytosol] | several | - | none (spontaneous) | -
Hypoxanthine reversible transport via proton symport | H+ [extracellular space] + Hypoxanthine [extracellular space] => H+ [cytosol] + Hypoxanthine [cytosol] | several | - | WP_091379270.1 | -
Potassium reversible transport  via proton symport | H+ [extracellular space] + Potassium [extracellular space] => H+ [cytosol] + Potassium [cytosol] | several | - | WP_091369252.1 or WP_091380215.1 or (WP_091381072.1 and WP_091381435.1) | -
L lactate reversible transport via proton symport | H+ [extracellular space] + L-Lactate [extracellular space] <=> H+ [cytosol] + L-Lactate [cytosol] | several | - | WP_091380313.1 | -
LYStiDF | L-Lysine [extracellular space] <=> L-Lysine [cytosol] | several | - | WP_091383696.1 | -
L methionine reversible transport via proton symport | H+ [extracellular space] + L-Methionine [extracellular space] <=> H+ [cytosol] + L-Methionine [cytosol] | several | - | - | -
Nicotinic acid transport | Nicotinate [extracellular space] => Nicotinate [cytosol] | several | - | - | -
Sodium proton antiporter  HNA is 11 | Sodium [cytosol] + H+ [extracellular space] => H+ [cytosol] + Sodium [extracellular space] | several | - | WP_091376412.1 | -
Ammonia reversible transport | Ammonium [extracellular space] <=> Ammonium [cytosol] | several | - | none (spontaneous) | -
NO transport (diffusion) | Nitric oxide [extracellular space] <=> Nitric oxide [cytosol] | several | - | - | -
O2 transport  diffusion | O2 [extracellular space] <=> O2 [cytosol] | several | - | none (spontaneous) | -
Pantothenate reversible transport via proton symport | H+ [extracellular space] + (R)-Pantothenate [extracellular space] <=> H+ [cytosol] + (R)-Pantothenate [cytosol] | several | - | WP_091382208.1 | -
Pantothenate sodium symporter | Sodium [extracellular space] + (R)-Pantothenate [extracellular space] <=> Sodium [cytosol] + (R)-Pantothenate [cytosol] | several | - | WP_091370565.1 | -
L proline reversible transport via proton symport | H+ [extracellular space] + L-Proline [extracellular space] <=> H+ [cytosol] + L-Proline [cytosol] | several | - | WP_091370922.1 or WP_091376727.1 | -
Pyruvate transport in via proton symport | H+ [extracellular space] + Pyruvate [extracellular space] <=> H+ [cytosol] + Pyruvate [cytosol] | several | - | WP_091380313.1 | -
Spermidine transport out via proton antiport | Spermidine [cytosol] + H+ [extracellular space] => H+ [cytosol] + Spermidine [extracellular space] | several | - | WP_091380623.1 | -
Succinate transport via proton symport | H+ [extracellular space] + Succinate [extracellular space] <=> H+ [cytosol] + Succinate [cytosol] | several | - | WP_091383210.1 or WP_091383924.1 | -
Ornithine transport via diffusion | Ornithine [extracellular space] <=> Ornithine [cytosol] | several | - | WP_091383696.1 | -
Putrescine/ornithine antiporter | Ornithine [cytosol] + Putrescine [extracellular space] <=> Putrescine [cytosol] + Ornithine [extracellular space] | several | - | - | -

Subsystem: Transport, extracellular